Organism: Kalanchoe laxiflora
Source: KlaxifloraCyc enzyme list, placed on PMN pathways by enzyme name (computationally predicted pathway/genome database)

Steps:
1. H2O + D-myo-inositol (1,4,5)-trisphosphate => D-myo-inositol (1,4)-bisphosphate + phosphate (EC 3.1.3.56)
   enzyme: Ins(1,4,5)P3 5-phosphatase, encoded by Kalax.0227s0047, Kalax.0647s0017, Kalax.0003s0215, Kalax.0783s0017, Kalax.0292s0031, Kalax.0028s0132, Kalax.0542s0008, Kalax.0542s0018
2. D-myo-inositol (1,4)-bisphosphate + H2O => phosphate + 1D-myo-inositol 4-monophosphate (EC 3.1.3.57)
   enzyme: inositol 1,4-bisphosphate 1-phosphatase, encoded by Kalax.0938s0004, Kalax.0350s0009, Kalax.0655s0008, Kalax.0006s0079
3. 1D-myo-inositol 4-monophosphate + H2O => myo-inositol + phosphate (EC 3.1.3.25)
   no enzyme is linked to this step in the database

Genes (12): Kalax.0227s0047, Kalax.0647s0017, Kalax.0003s0215, Kalax.0783s0017, Kalax.0292s0031, Kalax.0028s0132, Kalax.0542s0008, Kalax.0542s0018, Kalax.0938s0004, Kalax.0350s0009, Kalax.0655s0008, Kalax.0006s0079

The pathway described above is: D-myo-inositol (1,4,5)-trisphosphate degradation

Identifier: PWY-6363
Pathway class: Cyclitol Degradation
Linked pathways: myo-inositol -> 3-phosphoinositide biosynthesis -> D-myo-inositol (1,4,5)-trisphosphate biosynthesis; D-myo-inositol (1,4,5)-trisphosphate -> D-myo-inositol (1,4,5)-trisphosphate biosynthesis
Evidence in the reference record: computational

Summary (from the reference record of this pathway):
Summary from MetaCyc: D-myo-inositol (1,4,5)-trisphosphate is a secondary messenger molecule used in signal transduction and lipid signaling in eukaryotic cells. It mediates the biological response of a large number of hormones and neurotransmitters in target cells by regulating calcium release from intracellular stores. D-myo-inositol (1,4,5)-trisphosphate is synthesized by hydrolysis of phosphatidylinositol 4,5-bisphosphate (PIP2), a phospholipid that is located in the plasma membrane, by the action of phospholipase C, as described in D-myo-inositol (1,4,5)-trisphosphate biosynthesis. Once formed, the levels of D-myo-inositol (1,4,5)-trisphosphate are tightly regulated by two mechanisms. In the first mechanism, which is described in this pathway, the compound is dephosphorylated in three successive steps, via D-myo-inositol (1,4)-bisphosphate and 1D-myo-inositol 4-monophosphate [PMID 6285891, 6095097], providing myo-inositol that can be recycled to the plasma membrane as posphatidylinositol. In the second mechanism, D-myo-inositol (1,4,5)-trisphosphate is phosphorylated further to generate additional phosphoinositol compounds, many of which play key roles in various cellular processes (see D-myo-inositol (1,3,4)-trisphosphate biosynthesis).
